Regulon: LOC106296750 targets
Species: Brassica oleracea
Database: PlantRegMap

Genes with the motif in their promoter (973):
LOC106327302, LOC106310457, LOC106315321, LOC106344499, LOC106327500, LOC106331981, LOC106303571, LOC106328136, LOC106300777, LOC106293444, LOC106293000, LOC106333948, LOC106308022, LOC106332699, LOC106313287, LOC106322761, LOC106321370, LOC106319053, LOC106310011, LOC106308497, LOC106313024, LOC106295533, LOC106316645, LOC106312302, LOC106329854,
LOC106294703, LOC106328699, LOC106294897, LOC106342950, LOC106302668, LOC106340972, LOC106307581, LOC106343487, LOC106312293, LOC106331196, LOC106294050, LOC106293808, TRNAG-UCC, LOC106294492, LOC106343097, LOC106296875, LOC106307853, LOC106295373, LOC106299137, LOC106338607, LOC106310487, LOC106302418, LOC106293567, LOC106343993, LOC106300543,
LOC106304605, LOC106310022, LOC106308953, LOC106293866, LOC106310795, LOC106306839, LOC106311362, LOC106300778, LOC106313935, LOC106306504, LOC106332493, LOC106313897, LOC106324175, LOC106340936, TRNAA-AGC, LOC106329888, LOC106320361, LOC106328388, LOC106334084, LOC106316911, LOC106296330, LOC106332204, LOC106327796, LOC106326112, LOC106332578,
LOC106332716, LOC106309477, LOC106329186, LOC106338721, LOC106307680, LOC106325491, LOC106299736, LOC106312596, LOC106344821, LOC106314315, LOC106333792, LOC106294702, LOC106307551, LOC106344012, LOC106295408, LOC106297629, LOC106313846, LOC106302530, LOC106344436, LOC106334899, LOC106331518, LOC106293046, LOC106344119, LOC106317643, LOC106342639,
LOC106326042, LOC106334598, LOC106309978, LOC106310214, LOC106304195, LOC106328430, LOC106317267, LOC106327267, LOC106301504, LOC106342347, LOC106321845, LOC106294168, LOC106326454, LOC106304582, LOC106311842, LOC106300879, LOC106306687, LOC106335344, LOC106321521, LOC106300210, LOC106315323, LOC106305036, LOC106313512, LOC106342510, LOC106302370,
LOC106299165, LOC106334774, LOC106343410, LOC106336198, LOC106320687, LOC106333662, LOC106328125, LOC106341816, LOC106306725, LOC106327188, LOC106292578, LOC106302498, LOC106317530, LOC106305637, LOC106314146, LOC106305422, LOC106344837, LOC106336037, LOC106317908, LOC106313487, LOC106302129, LOC106319422, LOC106333721, LOC106313448, LOC106325914,
LOC106308457, LOC106333976, LOC106331040, LOC106310298, LOC106305336, LOC106292675, LOC106298598, LOC106310237, LOC106315470, LOC106301516, LOC106341776, LOC106330925, LOC106340872, LOC106330623, LOC106317247, LOC106299229, LOC106341911, LOC106309208, LOC106334261, LOC106306431, LOC106343469, LOC106343664, LOC106335973, LOC106294923, LOC106311966,
LOC106336627, LOC106298220, LOC106307005, LOC106338855, LOC106339967, LOC106333174, LOC106335154, LOC106336218, LOC106340518, LOC106339552, LOC106333831, LOC106322878, LOC106316673, LOC106330312, LOC106333072, LOC106309853, LOC106302715, LOC106330274, LOC106298334, LOC106322691, LOC106298557, LOC106309278, LOC106293010, LOC106299663, LOC106323154,
LOC106297344, LOC106335230, LOC106324123, LOC106310828, LOC106309106, LOC106302072, LOC106339861, LOC106318383, LOC106301708, LOC106304499, LOC106299813, LOC106335960, LOC106298826, LOC106309999, LOC106326710, LOC106297913, LOC106300174, LOC106332184, LOC106310147, LOC106333793, LOC106300519, LOC106318924, LOC106319225, LOC106339844, LOC106326923,
LOC106313657, LOC106309989, LOC106319916, LOC106332411, LOC106319624, LOC106329392, LOC106342508, LOC106333544, LOC106344245, LOC106339400, LOC106334785, LOC106309662, LOC106335827, LOC106307136, LOC106298525, LOC106319425, LOC106324505, LOC106333135, LOC106330148, LOC106318283, LOC106295162, LOC106296540, LOC106312680, LOC106336302, LOC106296824,
LOC106340401, LOC106314804, LOC106343967, LOC106319738, LOC106294196, LOC106311937, LOC106325709, LOC106344061, LOC106316867, LOC106293153, LOC106311254, LOC106314333, LOC106309245, LOC106331844, LOC106312515, LOC106327605, LOC106313362, LOC106308067, LOC106317699, LOC106301209, LOC106340006, LOC106341409, LOC106296874, LOC106304968, LOC106327183,
LOC106326299, LOC106332177, LOC106313755, LOC106323659, LOC106304817, LOC106299900, LOC106325475, LOC106311902, LOC106320058, LOC106311720, LOC106343222, LOC106338022, LOC106320312, LOC106341291, LOC106301506, LOC106334544, LOC106297905, LOC106327648, LOC106343914, LOC106328641, LOC106314297, LOC106301901, LOC106325466, LOC106307583, LOC106292793,
LOC106344317, LOC106339532, LOC106297321, LOC106338203, LOC106310928, LOC106314541, LOC106326360, LOC106333367, LOC106313227, LOC106299915, TRNAF-GAA, LOC106337237, LOC106336751, LOC106322979, LOC106338890, LOC106295279, LOC106342497, LOC106311840, LOC106333630, LOC106317144, LOC106333846, LOC106320768, LOC106325435, LOC106307093, LOC106292650,
LOC106306644, LOC106300325, LOC106313958, LOC106329468, LOC106320840, LOC106314072, LOC106328173, LOC106330747, LOC106323331, LOC106332233, LOC106308299, LOC106332935, LOC106307617, LOC106329363, LOC106314710, LOC106303119, LOC106317168, LOC106294100, LOC106339169, LOC106326453, LOC106303287, TRNAP-AGG, LOC106327054, LOC106317139, LOC106334999,
LOC106314699, LOC106324371, LOC106334846, LOC106327086, LOC106295619, LOC106318677, LOC106334083, LOC106329480, LOC106329491, LOC106329087, LOC106295752, LOC106307528, LOC106332148, LOC106296738, LOC106317983, LOC106312674, LOC106303664, LOC106320619, TRNAG-GCC, LOC106331482, LOC106325219, LOC106342241, LOC106331432, LOC106322997, LOC106302015,
LOC106313767, LOC106309430, LOC106333779, LOC106299289, LOC106318223, LOC106295354, LOC106336226, LOC106319759, LOC106339335, LOC106327525, LOC106333086, LOC106342340, LOC106335402, LOC106306688, LOC106310706, LOC106307441, LOC106317468, LOC106335389, LOC106316149, LOC106327988, LOC106304721, LOC106326919, LOC106333022, LOC106323976, LOC106310204,
LOC106318179, LOC106304489, LOC106307878, LOC106336316, LOC106327486, LOC106297087, LOC106294257, LOC106338243, LOC106317757, LOC106343709, LOC106319161, LOC106324192, LOC106327840, LOC106318341, LOC106313670, LOC106300256, LOC106334828, LOC106311686, LOC106304631, LOC106302831, LOC106293723, LOC106337597, LOC106314094, LOC106300308, LOC106336013,
LOC106305955, LOC106330349, LOC106296319, LOC106310415, LOC106342407, LOC106313244, LOC106296705, LOC106308166, LOC106314162, LOC106338723, LOC106342657, LOC106332973, LOC106313696, LOC106304447, LOC106311853, LOC106337094, LOC106306448, LOC106311281, LOC106308936, LOC106344551, LOC106341679, LOC106325649, LOC106331952, LOC106313965, LOC106326387,
LOC106329088, LOC106310440, LOC106297333, LOC106306778, LOC106317906, LOC106337958, LOC106306754, LOC106324802, LOC106326527, LOC106307771, LOC106305807, LOC106334009, LOC106322912, LOC106332092, LOC106293563, LOC106342869, LOC106329470, LOC106293690, LOC106327090, LOC106329855, TRNAP-UGG, LOC106333296, LOC106342986, LOC106299207, LOC106342424,
LOC106311073, LOC106338082, LOC106325321, LOC106330117, LOC106334101, LOC106298039, LOC106323572, LOC106303191, LOC106326745, LOC106302075, LOC106321027, LOC106328014, LOC106307129, LOC106343547, LOC106298777, LOC106318062, LOC106313391, LOC106296217, LOC106308013, LOC106294631, LOC106345135, LOC106301846, LOC106318460, LOC106344949, LOC106335932,
LOC106319307, LOC106342907, LOC106331843, LOC106306574, LOC106316982, LOC106306858, LOC106304378, LOC106329015, LOC106317689, LOC106318771, LOC106335974, LOC106322385, LOC106307471, LOC106311879, LOC106325873, LOC106342492, LOC106305710, LOC106310667, LOC106343542, LOC106313040, LOC106333910, LOC106311729, LOC106340445, LOC106309455, LOC106311464,
LOC106331480, LOC106305009, LOC106338069, LOC106332531, LOC106331230, LOC106322490, LOC106305341, LOC106314814, LOC106341904, LOC106342564, LOC106318074, LOC106336421, LOC106316708, LOC106324297, LOC106306686, LOC106319406, LOC106344419, LOC106294401, LOC106333234, LOC106294288, LOC106344397, LOC106340171, LOC106336971, LOC106299958, LOC106322818,
LOC106334601, LOC106314949, LOC106298341, LOC106311230, LOC106320954, LOC106322640, LOC106337089, LOC106310571, LOC106315920, LOC106311182, LOC106331742, LOC106329732, LOC106313849, LOC106310554, LOC106310189, LOC106332297, LOC106334465, LOC106338960, LOC106327007, LOC106340555, LOC106297908, LOC106315731, LOC106328735, LOC106331269, LOC106314115,
LOC106326759, LOC106330044, LOC106325421, LOC106294557, LOC106321077, LOC106321449, LOC106302648, LOC106339220, LOC106343822, LOC106326367, LOC106299881, LOC106305511, LOC106343286, LOC106337289, LOC106338834, LOC106337003, LOC106338442, LOC106332435, LOC106315540, LOC106335312, LOC106304026, LOC106325872, LOC106330477, LOC106313913, LOC106321074,
LOC106292740, LOC106335253, TRNAK-CUU, LOC106314606, LOC106295320, LOC106320228, LOC106333189, LOC106335849, LOC106340264, LOC106337000, LOC106343017, LOC106312479, LOC106320105, LOC106339226, LOC106315647, LOC106343253, LOC106312713, LOC106328267, LOC106298297, LOC106317635, LOC106297956, LOC106317487, LOC106330331, LOC106311253, LOC106308947,
LOC106339986, LOC106305607, TRNAR-ACG, LOC106307001, LOC106302975, LOC106293786, LOC106336211, LOC106308113, LOC106322418, LOC106301479, LOC106332137, LOC106341912, LOC106344230, LOC106342842, LOC106320914, LOC106330284, LOC106300918, LOC106336721, LOC106325542, LOC106310787, LOC106307877, LOC106320658, LOC106328135, LOC106325732, LOC106325402,
LOC106336901, LOC106319932, LOC106295522, LOC106339058, LOC106338920, LOC106329905, LOC106302662, LOC106305349, LOC106334448, LOC106326334, LOC106331112, TRNAP-CGG, LOC106312406, LOC106298871, LOC106308006, LOC106333863, LOC106314348, LOC106292988, LOC106325627, LOC106302828, LOC106313392, LOC106338418, LOC106298061, LOC106307582, LOC106335742,
LOC106316146, LOC106330064, LOC106339066, LOC106315113, LOC106298226, LOC106319489, LOC106309744, LOC106313469, LOC106339934, LOC106338565, LOC106293841, LOC106300894, LOC106342801, LOC106301500, LOC106308437, LOC106297916, LOC106316269, LOC106300963, LOC106314068, LOC106327487, LOC106343299, LOC106303369, LOC106309312, LOC106304427, LOC106323644,
LOC106311458, LOC106295446, LOC106328473, LOC106313625, LOC106321076, LOC106331005, LOC106311259, LOC106342682, LOC106309008, LOC106324870, LOC106342121, LOC106314622, LOC106306719, LOC106305750, LOC106333061, LOC106344279, LOC106295138, LOC106340688, LOC106293774, LOC106294106, LOC106303105, LOC106337892, LOC106333050, LOC106341189, LOC106293467,
LOC106340537, LOC106329147, LOC106304356, LOC106301100, LOC106298527, LOC106330745, LOC106321081, LOC106314600, LOC106341749, LOC106308281, LOC106340580, LOC106295021, LOC106312892, LOC106334923, LOC106296009, LOC106305121, LOC106310981, LOC106335180, LOC106315853, LOC106310290, LOC106300041, LOC106311116, LOC106337964, LOC106315631, LOC106331724,
LOC106302957, LOC106315460, LOC106312222, LOC106316387, LOC106339426, LOC106316235, LOC106308657, LOC106334203, LOC106307494, LOC106318171, LOC106320441, LOC106293904, LOC106326239, LOC106298929, LOC106307303, LOC106305831, LOC106293181, LOC106329729, LOC106311053, LOC106309372, LOC106310807, LOC106317320, LOC106345021, LOC106300007, LOC106324744,
LOC106301132, LOC106325432, LOC106307804, LOC106292263, LOC106303922, LOC106304485, LOC106304137, LOC106292194, LOC106329995, LOC106340924, LOC106292896, LOC106327586, LOC106298217, LOC106298834, LOC106326081, LOC106340358, LOC106325333, LOC106320327, LOC106305510, LOC106314192, LOC106334859, LOC106340973, LOC106301599, LOC106330386, LOC106306991,
LOC106298521, LOC106343334, LOC106329337, LOC106295474, LOC106329174, LOC106325982, LOC106333193, LOC106295785, LOC106326294, LOC106321015, LOC106311380, LOC106343485, LOC106299205, TRNAS-GCU, LOC106323578, LOC106301468, LOC106332899, LOC106301111, LOC106314586, LOC106316560, LOC106343883, TRNAR-UCU, TRNAQ-UUG, LOC106308021, LOC106340065,
LOC106338014, LOC106310730, LOC106341512, LOC106336811, LOC106293701, LOC106330172, LOC106301847, LOC106295527, LOC106316469, LOC106333379, LOC106338514, LOC106300242, LOC106294090, LOC106342883, LOC106324256, LOC106303180, LOC106324759, LOC106301283, LOC106299028, LOC106328291, LOC106337212, LOC106333469, LOC106312759, LOC106326695, LOC106318850,
LOC106309450, LOC106329698, LOC106321188, LOC106306017, LOC106310614, LOC106315881, LOC106337564, LOC106298247, LOC106321073, LOC106312103, LOC106342310, LOC106313325, LOC106306700, LOC106322762, LOC106300810, LOC106308231, LOC106298324, LOC106306591, LOC106312285, LOC106328367, LOC106297993, LOC106339803, LOC106299538, LOC106292336, LOC106299316,
LOC106340950, LOC106293262, LOC106307043, LOC106298169, LOC106309782, LOC106326499, LOC106333051, LOC106309420, LOC106313997, LOC106306471, LOC106337682, LOC106310358, LOC106331039, LOC106335888, LOC106332284, LOC106310028, LOC106343575, LOC106301581, LOC106325220, LOC106331242, LOC106307489, LOC106337298, LOC106338564, LOC106344724, LOC106305608,
LOC106297924, LOC106316319, LOC106323150, LOC106296450, LOC106320667, LOC106333745, LOC106335562, LOC106339105, LOC106295797, LOC106315308, LOC106333882, LOC106325798, LOC106298160, LOC106344707, LOC106328794, LOC106339821, LOC106313473, LOC106341104, LOC106332572, LOC106310588, LOC106317387, LOC106323055, LOC106322887, LOC106296963, LOC106308075,
LOC106296426, LOC106320620, LOC106293765, LOC106293456, LOC106333761, LOC106297687, LOC106323836, LOC106301116, LOC106295324, LOC106301000, LOC106327904, LOC106295323, LOC106318645, LOC106324925, LOC106321325, LOC106316104, LOC106342080, LOC106303465, LOC106310241, LOC106302709, LOC106316935, LOC106297761, LOC106338184, LOC106321894, LOC106311540,
LOC106295900, LOC106337171, LOC106319524, LOC106299910, LOC106330432, LOC106330355, LOC106344472, LOC106304254, LOC106326356, LOC106307189, LOC106333563, LOC106294347, LOC106344179, atp1, LOC106340811, trnS, LOC106342834, LOC106310872, LOC106335864, LOC106337215, LOC106325598, LOC106294465, LOC106340533
